Lipid metabolism > fatty acid biosynthesis > fatty acid desaturation
Musa acuminata, MapMan bin assignment (PLAZA 5.0)

Identifier: 5.1.7
Parent bin: Lipid metabolism > fatty acid biosynthesis
Child terms with annotated genes: Lipid metabolism > fatty acid biosynthesis > fatty acid desaturation > electron supply (13); Lipid metabolism > fatty acid biosynthesis > fatty acid desaturation > delta-9 stearoyl-ACP desaturase (10); Lipid metabolism > fatty acid biosynthesis > fatty acid desaturation > delta-12/delta-15 fatty acid desaturase (FAD2/3/6-8) (13); Lipid metabolism > fatty acid biosynthesis > fatty acid desaturation > trans-delta-3-hexadecenoic acid phosphatidylglycerol desaturase (FAD4) (1)

Lipid metabolism > fatty acid biosynthesis > fatty acid desaturation > electron supply (13):
Ma05_g17670, Ma02_g15430, Ma06_g30320, Ma04_g36940, Ma03_g20310, Ma08_g22310, Ma04_g33700, Ma06_g08320, Ma04_g23880, Ma03_g18090, Ma09_g01910, Ma11_g03310, Ma10_g11740

Lipid metabolism > fatty acid biosynthesis > fatty acid desaturation > delta-9 stearoyl-ACP desaturase (10):
Ma08_g00790, Ma05_g27440, Ma05_g27430, Ma08_g32940, Ma06_g29360, Ma07_g24340, Ma08_g08480, Ma07_g03130, Ma06_g02940, Ma05_g27450

Lipid metabolism > fatty acid biosynthesis > fatty acid desaturation > delta-12/delta-15 fatty acid desaturase (FAD2/3/6-8) (13):
Ma03_g03560, Ma04_g00630, Ma05_g14110, Ma05_g31710, Ma06_g00470, Ma07_g16330, Ma08_g02560, Ma08_g21900, Ma09_g04390, Ma09_g12000, Ma10_g03350, Ma10_g03470, Ma11_g23050

Lipid metabolism > fatty acid biosynthesis > fatty acid desaturation > trans-delta-3-hexadecenoic acid phosphatidylglycerol desaturase (FAD4) (1):
Ma10_g04770
